(S)-3-hydroxy-3-methylglutaryl-CoA degradation in Bombus impatiens

Class: Metabolic intermediate metabolism. Proteins placed by automatic annotation (unreviewed entries).

Sub-pathway: acetoacetate from (S)-3-hydroxy-3-methylglutaryl-CoA
Step 1 of 1: hydroxymethylglutaryl-CoA lyase (EC 4.1.3.4). Genes: LOC100741047 (A0A6P3DJT0)
  (3S)-3-hydroxy-3-methylglutaryl-CoA = acetoacetate + acetyl-CoA [RHEA:24404]
